Organism: Monopterus albus. Proteins placed by automatic annotation (unreviewed entries).

Sub-pathway: 5-amino-1-(5-phospho-D-ribosyl)imidazole from N(2)-formyl-N(1)-(5-phospho-D-ribosyl)glycinamide
Step 2 of 2: phosphoribosylformylglycinamidine cyclo-ligase (EC 6.3.3.1); phosphoribosylamine--glycine ligase (EC 6.3.4.13); phosphoribosylglycinamide formyltransferase 1 (EC 2.1.2.2). Genes: ENSMALG00000010000.1 (A0A3Q3J6N3)
  2-formamido-N(1)-(5-O-phospho-beta-D-ribosyl)acetamidine + ATP = 5-amino-1-(5-phospho-beta-D-ribosyl)imidazole + ADP + phosphate + H(+) [RHEA:23032]
  5-phospho-beta-D-ribosylamine + glycine + ATP = N(1)-(5-phospho-beta-D-ribosyl)glycinamide + ADP + phosphate + H(+) [RHEA:17453]
  N(1)-(5-phospho-beta-D-ribosyl)glycinamide + (6R)-10-formyltetrahydrofolate = N(2)-formyl-N(1)-(5-phospho-beta-D-ribosyl)glycinamide + (6S)-5,6,7,8-tetrahydrofolate + H(+) [RHEA:15053]

Sub-pathway: 5-amino-1-(5-phospho-D-ribosyl)imidazole-4-carboxamide from 5-amino-1-(5-phospho-D-ribosyl)imidazole-4-carboxylate
Step 2 of 2: adenylosuccinate lyase (EC 4.3.2.2). Genes: ENSMALG00000008132.1 (A0A3Q3QFB1)
  (2S)-2-[5-amino-1-(5-phospho-beta-D-ribosyl)imidazole-4-carboxamido]succinate = 5-amino-1-(5-phospho-beta-D-ribosyl)imidazole-4-carboxamide + fumarate [RHEA:23920]
  N(6)-(1,2-dicarboxyethyl)-AMP = fumarate + AMP [RHEA:16853]

Sub-pathway: IMP from 5-formamido-1-(5-phospho-D-ribosyl)imidazole-4-carboxamide
Step 1 of 1: IMP cyclohydrolase (EC 3.5.4.10); phosphoribosylaminoimidazolecarboxamide formyltransferase (EC 2.1.2.3). Genes: ENSMALG00000014002.1 (A0A3Q3JKH5)
  IMP + H2O = 5-formamido-1-(5-phospho-D-ribosyl)imidazole-4-carboxamide [RHEA:18445]
  (6R)-10-formyltetrahydrofolate + 5-amino-1-(5-phospho-beta-D-ribosyl)imidazole-4-carboxamide = 5-formamido-1-(5-phospho-D-ribosyl)imidazole-4-carboxamide + (6S)-5,6,7,8-tetrahydrofolate [RHEA:22192]
  10-formyldihydrofolate + 5-amino-1-(5-phospho-beta-D-ribosyl)imidazole-4-carboxamide = 5-formamido-1-(5-phospho-D-ribosyl)imidazole-4-carboxamide + 7,8-dihydrofolate [RHEA:59144]

Sub-pathway: N(1)-(5-phospho-D-ribosyl)glycinamide from 5-phospho-alpha-D-ribose 1-diphosphate
Step 1 of 2: amidophosphoribosyltransferase (EC 2.4.2.14). Genes: ENSMALG00000012078.1 (A0A3Q3JDP0)
  5-phospho-beta-D-ribosylamine + L-glutamate + diphosphate = 5-phospho-alpha-D-ribose 1-diphosphate + L-glutamine + H2O [RHEA:14905]

Not placed at a step:
Other members. Genes: ENSMALG00000010850.1 (A0A3Q3J9P4), ENSMALG00000012053.1 (A0A3Q3JDP6)

Pathway: IMP biosynthesis via de novo pathway (purine metabolism) in Monopterus albus.
